A KEGG organism pathway
Organism: Methanobacterium alkalithermotolerans (Prokaryotes > Archaea > Methanobacteriota > Methanobacterium)
The steps and any description are KEGG's general ones. This genome's genes are matched to them by orthology.

[Genes]
- cysE (HYG87_01305): serine O-acetyltransferase [K00640; EC 2.3.1.30]

Name of this pathway: Exopolysaccharide biosynthesis - Methanobacterium alkalithermotolerans
KEGG pathway meme00543
Class: Metabolism > Glycan biosynthesis and metabolism
